Polypeptide chain elongation in Dendrobium catenatum

Class: Protein biosynthesis. Proteins placed by automatic annotation (unreviewed entries).

Other members. Genes: MA16_Dca003681 (A0A2I0WFP4), MA16_Dca019094 (A0A2I0WP83)
